Ligand: IL1B
Organism: Canis lupus familiaris
Protein name: Interleukin-1 beta

Receptors in cell-cell communication lists:
IL1R1: listed by ConnectomeDB2025; inferred from the human pair; PMID 9062193, 9820540
IL1R2: listed by ConnectomeDB2025; inferred from the human pair; PMID 7878046
IL1RAP: listed by ConnectomeDB2025; inferred from the human pair; PMID 11418113, 9820540
ITGA5: listed by ConnectomeDB2025; inferred from the human pair; PMID 29030430
ITGAV: listed by ConnectomeDB2025; inferred from the human pair; PMID 29030430
ITGB1: listed by ConnectomeDB2025; inferred from the human pair; PMID 29030430
ITGB3: listed by ConnectomeDB2025; inferred from the human pair; PMID 29030430